Organism: Aegilops tauschii
Source: MapMan bin assignment (PLAZA 5.0)

Genes assigned to this bin (2):
- AET6Gv20438900
- AET7Gv21281500

MapMan bin: Solute transport > carrier-mediated transport > plastidial iron permease (PIC1)
Identifier: 24.2.24
Parent bin: Solute transport > carrier-mediated transport
